# Mycolic acid biosynthesis - Paracoccus aminovorans
KEGG pathway pamn00074
Organism: Paracoccus aminovorans (Prokaryotes > Bacteria > Alphaproteobacteria > Paracoccus)
The steps and any description are KEGG's general ones. This genome's genes are matched to them by orthology.
Class: Metabolism > Lipid metabolism

[Reactions]
- Acetyl-CoA => Malonyl-CoA. ATP + Acetyl-CoA + HCO3- <=> ADP + Orthophosphate + Malonyl-CoA (R00742, EC 6.4.1.2). Catalysed by acetyl-CoA/propionyl-CoA/long-chain acyl-CoA carboxylase, biotin carboxylase, biotin carboxyl carrier protein: pAMV3p0048.
- Malonyl-CoA + Acyl-carrier protein => Malonyl-[acyl-carrier protein]. Malonyl-CoA + Acyl-carrier protein <=> CoA + Malonyl-[acyl-carrier protein] (R01626, EC 2.3.1.39). Catalysed by [acyl-carrier-protein] S-malonyltransferase: fabD (JCM7685_1322).
- Very-long-chain acyl-CoA => Very-long-chain alpha-carboxyacyl-CoA. ATP + Very-long-chain acyl-CoA + HCO3- <=> ADP + Orthophosphate + Very-long-chain alpha-carboxyacyl-CoA (R13256, EC 6.4.1.-). Catalysed by acetyl-CoA/propionyl-CoA/long-chain acyl-CoA carboxylase, biotin carboxylase, biotin carboxyl carrier protein: pAMV3p0048.
- Apo-[acyl-carrier protein] => Acyl-carrier protein. CoA + Apo-[acyl-carrier protein] <=> Adenosine 3',5'-bisphosphate + Acyl-carrier protein (R01625, EC 2.7.8.7). Catalysed by holo-[acyl-carrier protein] synthase: acpS (JCM7685_2765).

[Other genes on the map]
- JCM7685_1324: acyl carrier protein [K02078]
- JCM7685_1637: acyl carrier protein [K02078]
